Nucleotide Salvage Pathway in Reichenbachiella faecimaris DSM 26133
Subsystem of EMBL GEMs Reichenbachiella faecimaris DSM 26133, a genome-scale metabolic model of Reichenbachiella faecimaris DSM 26133. It holds 91 reactions and 46 genes.
The model file names no subsystems; reactions are grouped by the subsystem or pathway that their identifiers have in BiGG, VMH, KEGG or MetaCyc, so a group may be only a fragment of its pathway.

1. Adenylate kinase, EC 2.7.4.3
   AMP + ATP <-> 2 ADP  (cytosol)
   Genes: WP_084373042.1

2. Adentylate kinase (GTP), EC 2.7.4.4
   AMP + GTP <-> ADP + GDP  (cytosol)
   Genes: WP_084371870.1 or WP_084373042.1

3. AMP nucleosidase, EC 3.2.2.4
   AMP + H2O -> Adenine + Alpha-D-Ribose 5-phosphate  (cytosol)
   Genes: WP_084370830.1

4. Adenine deaminase, EC 3.5.4.2
   Adenine + H+ + H2O -> Hypoxanthine + Ammonium  (cytosol)
   Genes: WP_084371338.1

5. Hypoxanthine dehydrogenase, EC 1.17.1.4
   H2O + Hypoxanthine + NAD+ -> H+ + NADH + Xanthine  (cytosol)
   Genes: WP_084371052.1 or WP_084374308.1

6. Purine-nucleoside phosphorylase (Xanthosine), EC 2.4.2.1
   Phosphate + Xanthosine <-> Alpha-D-Ribose 1-phosphate + Xanthine  (cytosol)
   Genes: WP_084371011.1

7. Purine-nucleoside phosphorylase (Adenosine), EC 2.4.2.1
   Adenosine + Phosphate <-> Adenine + Alpha-D-Ribose 1-phosphate  (cytosol)
   Genes: WP_084371011.1

8. Purine-nucleoside phosphorylase (Deoxyadenosine), EC 2.4.2.1
   Deoxyadenosine + Phosphate <-> 2-Deoxy-D-ribose 1-phosphate + Adenine  (cytosol)
   Genes: WP_084371011.1

9. Deoxyuridine phosphorylase, EC 2.4.2.4
   Deoxyuridine + Phosphate <-> 2-Deoxy-D-ribose 1-phosphate + Uracil  (cytosol)
   Genes: WP_084371011.1

10. Purine-nucleoside phosphorylase (Deoxyguanosine), EC 2.4.2.4
   Deoxyguanosine + Phosphate <-> 2-Deoxy-D-ribose 1-phosphate + Guanine  (cytosol)
   Genes: WP_084371011.1

11. Purine-nucleoside phosphorylase (Deoxyinosine), EC 2.4.2.4
   Deoxyinosine + Phosphate <-> 2-Deoxy-D-ribose 1-phosphate + Hypoxanthine  (cytosol)
   Genes: WP_084371011.1

12. Hypoxanthine phosphoribosyltransferase (Hypoxanthine), EC 2.4.2.8
   Hypoxanthine + 5-Phospho-alpha-D-ribose 1-diphosphate -> IMP + Diphosphate  (cytosol)
   Genes: WP_084373043.1

13. 5'-nucleotidase (IMP), EC 3.1.3.5
   H2O + IMP -> Inosine + Phosphate  (cytosol)
   Genes: WP_084371937.1

14. Purine-nucleoside phosphorylase (Inosine), EC 2.4.2.15
   Inosine + Phosphate <-> Hypoxanthine + Alpha-D-Ribose 1-phosphate  (cytosol)
   Genes: WP_084371011.1

15. Purine-nucleoside phosphorylase (Guanosine), EC 2.4.2.15
   Guanosine + Phosphate <-> Guanine + Alpha-D-Ribose 1-phosphate  (cytosol)
   Genes: WP_084371011.1

16. Guanine deaminase, EC 3.5.4.3
   Guanine + H+ + H2O -> Ammonium + Xanthine  (cytosol)
   Genes: WP_084371917.1

17. Xanthine dehydrogenase, EC 1.17.1.4
   H2O + NAD+ + Xanthine -> H+ + NADH + Urate  (cytosol)
   Genes: WP_084371052.1 or WP_084374308.1

18. Guanine phosphoribosyltransferase, EC 2.4.2.8
   Guanine + 5-Phospho-alpha-D-ribose 1-diphosphate -> GMP + Diphosphate  (cytosol)
   Genes: WP_084373043.1

19. Guanylate kinase (GMP:ATP), EC 2.7.4.8
   ATP + GMP <-> ADP + GDP  (cytosol)
   Genes: WP_084371870.1

20. 5'-nucleotidase (GMP), EC 3.1.3.5
   GMP + H2O -> Guanosine + Phosphate  (cytosol)
   Genes: WP_084371937.1

21. Pyrimidine-nucleoside phosphorylase (uracil), EC 2.4.2.3
   Phosphate + Uridine <-> Alpha-D-Ribose 1-phosphate + Uracil  (cytosol)
   Genes: WP_084372501.1

22. Dihydrouracil dehydrogenase (NAD), EC 1.3.1.1
   5,6-dihydrouracil + NAD+ <-> H+ + NADH + Uracil  (cytosol)

23. Uracil phosphoribosyltransferase, EC 2.4.2.9
   5-Phospho-alpha-D-ribose 1-diphosphate + Uracil -> Diphosphate + UMP  (cytosol)
   Genes: WP_084373554.1 or WP_084374482.1

24. 5'-nucleotidase (UMP), EC 3.1.3.5
   H2O + UMP -> Phosphate + Uridine  (cytosol)
   Genes: WP_084371937.1 or WP_084372539.1

25. Uridine kinase  ATPUridine, EC 2.7.1.48
   ATP + Uridine -> ADP + H+ + UMP  (cytosol)
   Genes: WP_084373512.1

26. UMP kinase, EC 2.7.4.4
   ATP + UMP <-> ADP + UDP  (cytosol)
   Genes: WP_084371873.1 or WP_084372412.1 or WP_084372735.1

27. Uridine kinase (GTP:Uridine), EC 2.7.1.48
   GTP + Uridine -> GDP + H+ + UMP  (cytosol)
   Genes: WP_084373512.1

28. Ap4A synthetase, EC 2.7.7
   2 ATP + H+ -> P1,P4-Bis(5'-adenosyl) tetraphosphate + Diphosphate  (cytosol)
   Genes: WP_084373647.1

29. Ap4A hydrolase, EC 3.6.1.41
   P1,P4-Bis(5'-adenosyl) tetraphosphate + H2O -> 2 ADP + 2 H+  (cytosol)

30. ATP amine hydrolysis (spontaneous), EC 3.5.4.18
   ATP + H+ + H2O -> ITP + Ammonium  (cytosol)
   Genes: none (spontaneous)

31. Adentylate kinase (ITP)
   AMP + ITP <-> ADP + IDP  (cytosol)
   Genes: WP_084373042.1

32. Nucleoside-triphosphatase (ITP), EC 3.6.1.5
   H2O + ITP -> H+ + IDP + Phosphate  (cytosol)
   Genes: WP_084373533.1

33. Nucleoside triphosphate pyrophosphorylase (itp), EC 3.6.1.8
   H2O + ITP -> H+ + IMP + Diphosphate  (cytosol)
   Genes: WP_084372741.1 or WP_084373182.1

34. Cytosine deaminase, EC 3.5.4.1
   Cytosine + H+ + H2O -> Ammonium + Uracil  (cytosol)
   Genes: WP_084373728.1

35. Cytidylate kinase (CMP), EC 2.7.4.25
   ATP + CMP <-> ADP + CDP  (cytosol)
   Genes: WP_084372412.1 or WP_084372735.1

36. Nucleoside-diphosphate kinase (ATP:CDP), EC 2.7.4.6
   ATP + CDP <-> ADP + CTP  (cytosol)
   Genes: WP_084372188.1

37. Nucleoside-triphosphatase (CTP), EC 3.6.1.5
   CTP + H2O -> CDP + H+ + Phosphate  (cytosol)
   Genes: WP_084373533.1

38. Pyruvate kinase(4), EC 2.7.1.40
   CDP + H+ + Phosphoenolpyruvate -> CTP + Pyruvate  (cytosol)
   Genes: WP_084373949.1

39. Nucleoside triphosphate pyrophosphorylase (ctp), EC 3.6.1.8
   CTP + H2O -> CMP + H+ + Diphosphate  (cytosol)
   Genes: WP_084372741.1 or WP_084374505.1

40. Ribonucleoside-diphosphate reductase (CDP), EC 1.17.4.1
   CDP + Reduced thioredoxin -> DCDP + H2O + Oxidized thioredoxin  (cytosol)
   Genes: WP_084370728.1 or (WP_084373421.1 and WP_084373422.1)

41. Cytidylate kinase (dCMP), EC 2.7.4.25
   ATP + DCMP <-> ADP + DCDP  (cytosol)
   Genes: WP_084372735.1

42. Nucleoside-diphosphate kinase (ATP:dCDP), EC 2.7.4.6
   ATP + DCDP <-> ADP + DCTP  (cytosol)
   Genes: WP_084372188.1

43. DCTP deaminase, EC 3.5.4.13
   DCTP + H+ + H2O -> DUTP + Ammonium  (cytosol)
   Genes: WP_084374124.1

44. DUTP diphosphatase, EC 3.6.1.23
   DUTP + H2O -> DUMP + H+ + Diphosphate  (cytosol)
   Genes: WP_084372741.1

45. 5'-nucleotidase (dUMP), EC 3.1.3.89
   DUMP + H2O -> Deoxyuridine + Phosphate  (cytosol)
   Genes: WP_084371937.1 or WP_084372539.1

46. Deoxyuridine kinase (ATP:Deoxyuridine), EC 2.7.1.21
   ATP + Deoxyuridine -> ADP + DUMP + H+  (cytosol)
   Genes: WP_084373093.1

47. Thymidylate synthase, EC 2.1.1.45
   DUMP + 5,10-Methylenetetrahydrofolate -> 7,8-Dihydrofolate + DTMP  (cytosol)
   Genes: WP_084370941.1 or WP_084374734.1

48. DTMP kinase, EC 2.7.4.9
   ATP + DTMP <-> ADP + DTDP  (cytosol)

49. Nucleoside-diphosphate kinase (ATP:dTDP), EC 2.7.4.6
   ATP + DTDP <-> ADP + DTTP  (cytosol)
   Genes: WP_084372188.1

50. Nucleoside triphosphate pyrophosphorylase (dttp), EC 3.6.1.19
   DTTP + H2O -> DTMP + H+ + Diphosphate  (cytosol)
   Genes: WP_084372741.1

51. 5'-nucleotidase (dTMP), EC 3.1.3.89
   DTMP + H2O -> Phosphate + Thymidine  (cytosol)
   Genes: WP_084371937.1 or WP_084372539.1

52. Thymidine kinase (ATP:thymidine), EC 2.7.1.21
   ATP + Thymidine -> ADP + DTMP + H+  (cytosol)
   Genes: WP_084373093.1

53. Uridylate kinase (dUMP), EC 2.7.4.9
   ATP + DUMP <-> ADP + DUDP  (cytosol)
   Genes: WP_084372735.1

54. Nucleoside-diphosphate kinase (ATP:dUDP), EC 2.7.4.6
   ATP + DUDP <-> ADP + DUTP  (cytosol)
   Genes: WP_084372188.1

55. Nucleoside triphosphate pyrophosphorylase (dctp), EC 3.6.1.65
   DCTP + H2O -> DCMP + H+ + Diphosphate  (cytosol)
   Genes: WP_084372741.1 or WP_084374505.1

56. 5'-nucleotidase (dCMP), EC 3.1.3.89
   DCMP + H2O -> Deoxycytidine + Phosphate  (cytosol)
   Genes: WP_084371937.1

57. Deoxycytidine deaminase, EC 3.5.4.5
   Deoxycytidine + H+ + H2O -> Deoxyuridine + Ammonium  (cytosol)
   Genes: WP_084371752.1

58. Diguanylate cyclase
   2 GTP -> 2 Diphosphate + Cyclic diguanosine monophosphate  (cytosol)
   Genes: WP_084370949.1 or WP_084371437.1 or WP_084371550.1 or WP_084372269.1 or WP_084373320.1 or WP_084373328.1

59. GTP amine hydrolysis (spontaneous)
   GTP + H+ + H2O -> Ammonium + XTP  (cytosol)
   Genes: none (spontaneous)

60. Nucleoside triphosphate pyrophosphorylase (xtp), EC 3.6.1.66
   H2O + XTP -> H+ + Diphosphate + Xanthosine 5'-phosphate  (cytosol)
   Genes: WP_084373182.1

61. 5'-nucleotidase (XMP), EC 3.1.3.5
   H2O + Xanthosine 5'-phosphate -> Phosphate + Xanthosine  (cytosol)
   Genes: WP_084371937.1

62. Linear diguanylate phosphodiesterase
   H2O + 5-Phosphoguanylyl(3->5)guanosine -> 2 GMP + H+  (cytosol)

63. Nucleoside-diphosphate kinase (ATP:GDP), EC 2.7.4.6
   ATP + GDP <-> ADP + GTP  (cytosol)
   Genes: WP_084372188.1

64. Nucleoside-diphosphate kinase (ATP:UDP), EC 2.7.4.6
   ATP + UDP <-> ADP + UTP  (cytosol)
   Genes: WP_084372188.1

65. Nucleoside triphosphate pyrophosphorylase (utp), EC 3.6.1.8
   H2O + UTP -> H+ + Diphosphate + UMP  (cytosol)
   Genes: WP_084372741.1

66. Nicotinate-nucleotide adenylyltransferase, EC 2.7.7.18
   ATP + H+ + Nicotinate D-ribonucleotide <-> Deamino-NAD+ + Diphosphate  (cytosol)
   Genes: WP_084371871.1

67. 5'-nucleotidase (CMP), EC 3.1.3.91
   CMP + H2O -> Cytidine + Phosphate  (cytosol)
   Genes: WP_084371937.1

68. Cytidine deaminase, EC 3.5.4.5
   Cytidine + H+ + H2O -> Ammonium + Uridine  (cytosol)
   Genes: WP_084371752.1

69. ATP:cytidine 5'-phosphotransferase, EC 2.7.1.48
   ATP + Cytidine -> ADP + CMP + H+  (cytosol)
   Genes: WP_084373512.1

70. Cytidine kinase (GTP), EC 2.7.1.48
   Cytidine + GTP -> CMP + GDP + H+  (cytosol)
   Genes: WP_084373512.1

71. 5'-nucleotidase (AMP), EC 3.1.3.5
   AMP + H2O -> Adenosine + Phosphate  (cytosol)
   Genes: WP_084371937.1

72. Adenosine kinase, EC 2.7.1.74
   Adenosine + ATP -> ADP + AMP + H+  (cytosol)
   Genes: WP_084370397.1 or WP_084373011.1 or WP_084373042.1

73. Nucleoside-triphosphatase (GTP), EC 3.6.5.6
   GTP + H2O -> GDP + H+ + Phosphate  (cytosol)
   Genes: WP_084373533.1

74. Nucleoside triphosphate pyrophosphorylase (gtp), EC 3.6.1.8
   GTP + H2O -> GMP + H+ + Diphosphate  (cytosol)
   Genes: WP_084372741.1 or WP_084374057.1

75. Nucleoside triphosphate pyrophosphorylase (atp), EC 3.6.1.8
   ATP + H2O -> AMP + H+ + Diphosphate  (cytosol)
   Genes: WP_084372741.1

76. Pyruvate kinase(2), EC 2.7.1.40
   H+ + Phosphoenolpyruvate + UDP -> Pyruvate + UTP  (cytosol)
   Genes: WP_084373949.1

77. Pyruvate kinase(3), EC 2.7.1.40
   GDP + H+ + Phosphoenolpyruvate -> GTP + Pyruvate  (cytosol)
   Genes: WP_084373949.1

78. Ribonucleoside-diphosphate reductase (ADP), EC 1.17.4.1
   ADP + Reduced thioredoxin -> DADP + H2O + Oxidized thioredoxin  (cytosol)
   Genes: WP_084370728.1 or (WP_084373421.1 and WP_084373422.1)

79. Deoxyadenylate kinase, EC 2.7.4.3
   ATP + DAMP <-> ADP + DADP  (cytosol)
   Genes: WP_084373042.1 or WP_084374682.1

80. Nucleoside-diphosphate kinase (ATP:dADP), EC 2.7.4.6
   ATP + DADP <-> ADP + DATP  (cytosol)
   Genes: WP_084372188.1

81. DATP amine hydrolysis (spontaneous)
   DATP + H+ + H2O -> DITP + Ammonium  (cytosol)
   Genes: none (spontaneous)

82. Nucleoside triphosphate pyrophosphorylase (ditp), EC 3.6.1.66
   DITP + H2O -> DIMP + H+ + Diphosphate  (cytosol)
   Genes: WP_084372741.1 or WP_084373182.1

83. 5'-nucleotidase (dIMP)
   DIMP + H2O -> Deoxyinosine + Phosphate  (cytosol)

84. Nucleoside triphosphate pyrophosphorylase (datp), EC 3.6.1.19
   DATP + H2O -> DAMP + H+ + Diphosphate  (cytosol)
   Genes: WP_084372741.1 or WP_084374057.1

85. 5'-nucleotidase (dAMP), EC 3.1.3.89
   DAMP + H2O -> Deoxyadenosine + Phosphate  (cytosol)
   Genes: WP_084371937.1

86. Ribonucleoside-diphosphate reductase (GDP), EC 1.17.4.1
   GDP + Reduced thioredoxin -> DGDP + H2O + Oxidized thioredoxin  (cytosol)
   Genes: WP_084370728.1 or (WP_084373421.1 and WP_084373422.1)

87. Nucleoside-diphosphate kinase (ATP:dGDP), EC 2.7.4.6
   ATP + DGDP <-> ADP + DGTP  (cytosol)
   Genes: WP_084372188.1

88. Nucleoside triphosphate pyrophosphorylase (dgtp), EC 3.6.1.19
   DGTP + H2O -> DGMP + H+ + Diphosphate  (cytosol)
   Genes: WP_084372741.1 or WP_084374057.1

89. 5'-nucleotidase (dGMP), EC 3.1.3.89
   DGMP + H2O -> Deoxyguanosine + Phosphate  (cytosol)
   Genes: WP_084371937.1

90. Nucleoside triphosphate tripolyhydrolase, EC 3.1.5.1
   DGTP + H2O -> Deoxyguanosine + Inorganic triphosphate  (cytosol)
   Genes: WP_084373998.1

91. Ribonucleoside-diphosphate reductase (UDP), EC 1.17.4.1
   Reduced thioredoxin + UDP -> DUDP + H2O + Oxidized thioredoxin  (cytosol)
   Genes: WP_084370728.1 or (WP_084373421.1 and WP_084373422.1)